Riboflavin metabolism - Spiroplasma chrysopicola
KEGG pathway scr00740
Organism: Spiroplasma chrysopicola (Prokaryotes > Bacteria > Mycoplasmatota > Spiroplasma)
Derived from the reference map by orthology, which does not show that the pathway is active here.
Class: Metabolism > Metabolism of cofactors and vitamins

Reactions
* GTP => 2,5-Diamino-6-(5-phospho-D-ribosylamino)pyrimidin-4(3H)-one. GTP + 4 H2O <=> Formate + 2,5-Diamino-6-(5-phospho-D-ribosylamino)pyrimidin-4(3H)-one + 2 Orthophosphate (R00425, EC 3.5.4.25). Catalysed by GTP cyclohydrolase II: ribBA (SCHRY_v1c07100).
* 5-Amino-6-(5'-phospho-D-ribitylamino)uracil => 5-Amino-6-(1-D-ribitylamino)uracil. 5-Amino-6-(5'-phospho-D-ribitylamino)uracil + H2O <=> 5-Amino-6-(1-D-ribitylamino)uracil + Orthophosphate (R07280, EC 3.1.3.104). Catalysed by 5-amino-6-(5-phospho-D-ribitylamino)uracil phosphatase: yitU (SCHRY_v1c08340).
* Riboflavin => FMN. ATP + Riboflavin <=> ADP + FMN (R00549, EC 2.7.1.26). Catalysed by riboflavin kinase / FMN adenylyltransferase: ribC (SCHRY_v1c05890).
* FMN => FAD. ATP + FMN <=> Diphosphate + FAD (R00161, EC 2.7.7.2). Catalysed by riboflavin kinase / FMN adenylyltransferase: ribC.
